L-histidine biosynthesis in Sulfurimonas marina

Class: Amino-acid biosynthesis. Proteins placed by automatic annotation (unreviewed entries).

Sub-pathway: L-histidine from 5-phospho-alpha-D-ribose 1-diphosphate
Step 1 of 9: ATP phosphoribosyltransferase (EC 2.4.2.17). Genes: hisG (FJR03_04750, A0A7M1AUM9)
  1-(5-phospho-beta-D-ribosyl)-ATP + diphosphate = 5-phospho-alpha-D-ribose 1-diphosphate + ATP [RHEA:18473]
Step 3 of 9: phosphoribosyl-AMP cyclohydrolase (EC 3.5.4.19); phosphoribosyl-ATP diphosphatase (EC 3.6.1.31). Genes: hisI (FJR03_09680, A0A7M1B033)
  1-(5-phospho-beta-D-ribosyl)-5'-AMP + H2O = 1-(5-phospho-beta-D-ribosyl)-5-[(5-phospho-beta-D-ribosylamino)methylideneamino]imidazole-4-carboxamide [RHEA:20049]
  1-(5-phospho-beta-D-ribosyl)-ATP + H2O = 1-(5-phospho-beta-D-ribosyl)-5'-AMP + diphosphate + H(+) [RHEA:22828]
Step 4 of 9: 1-(5-phosphoribosyl)-5-[(5-phosphoribosylamino)methylideneamino]imidazole-4-carboxamide isomerase (EC 5.3.1.16). Genes: hisA (FJR03_09005, A0A7M1AWS7)
  1-(5-phospho-beta-D-ribosyl)-5-[(5-phospho-beta-D-ribosylamino)methylideneamino]imidazole-4-carboxamide = 5-[(5-phospho-1-deoxy-D-ribulos-1-ylimino)methylamino]-1-(5-phospho-beta-D-ribosyl)imidazole-4-carboxamide [RHEA:15469]
Step 5 of 9: imidazole glycerol-phosphate synthase (EC 4.3.2.10). Genes: hisF (FJR03_11390, A0A7M1B0R9)
  5-[(5-phospho-1-deoxy-D-ribulos-1-ylimino)methylamino]-1-(5-phospho-beta-D-ribosyl)imidazole-4-carboxamide + L-glutamine = D-erythro-1-(imidazol-4-yl)glycerol 3-phosphate + 5-amino-1-(5-phospho-beta-D-ribosyl)imidazole-4-carboxamide + L-glutamate + H(+) [RHEA:24793]
Step 5 of 9: imidazole glycerol-phosphate synthase (EC 4.3.2.10); glutaminase (EC 3.5.1.2). Genes: hisH (FJR03_09010, A0A7M1AX14)
  5-[(5-phospho-1-deoxy-D-ribulos-1-ylimino)methylamino]-1-(5-phospho-beta-D-ribosyl)imidazole-4-carboxamide + L-glutamine = D-erythro-1-(imidazol-4-yl)glycerol 3-phosphate + 5-amino-1-(5-phospho-beta-D-ribosyl)imidazole-4-carboxamide + L-glutamate + H(+) [RHEA:24793]
  L-glutamine + H2O = L-glutamate + NH4(+) [RHEA:15889]
Step 6 of 9: imidazoleglycerol-phosphate dehydratase (EC 4.2.1.19). Genes: hisB (FJR03_05735, A0A7M1AXG3)
  D-erythro-1-(imidazol-4-yl)glycerol 3-phosphate = 3-(imidazol-4-yl)-2-oxopropyl phosphate + H2O [RHEA:11040]
Step 7 of 9: histidinol-phosphate transaminase (EC 2.6.1.9). Genes: hisC (FJR03_02450, A0A7M1AWB0)
  L-histidinol phosphate + 2-oxoglutarate = 3-(imidazol-4-yl)-2-oxopropyl phosphate + L-glutamate [RHEA:23744]
Step 8 of 9: histidinol-phosphatase (EC 3.1.3.15). Genes: FJR03_09480 (A0A7M1AZZ7)
  L-histidinol phosphate + H2O = L-histidinol + phosphate [RHEA:14465]
Step 9 of 9: histidinol dehydrogenase (EC 1.1.1.23). Genes: hisD (FJR03_02560, A0A7M1AWD0)
  L-histidinol + 2 NAD(+) + H2O = L-histidine + 2 NADH + 3 H(+) [RHEA:20641]
